# Photosynthesis > photophosphorylation > photosystem II > assembly > HCF244-OHP assembly factor complex > scaffold component HCF244

Organism: Selaginella moellendorffii
Source: MapMan bin assignment (PLAZA 5.0)

Genes assigned to this bin (1):
- SMO011G0028

Identifier: 1.1.1.3.7.1
Parent bin: Photosynthesis > photophosphorylation > photosystem II > assembly > HCF244-OHP assembly factor complex
